# Amino acid metabolism > biosynthesis > serine family > non-photorespiratory serine > phosphoserine phosphatase

Organism: Solanum tuberosum
Source: MapMan bin assignment (PLAZA 5.0)

Genes assigned to this bin (1):
- LOC102604859 (phosphoserine phosphatase, chloroplastic)

Identifier: 4.1.4.1.3
Parent bin: Amino acid metabolism > biosynthesis > serine family > non-photorespiratory serine
